Mycolicibacterium aubagnense JCM 15296
======================================

Carbohydrate-active enzymes of this genome, by CAZy family (locus or protein name [GenBank protein]).
Taxonomy ID: 319707
Lineage: cellular organisms; Bacteria; Bacillati; Actinomycetota; Actinomycetes; Mycobacteriales; Mycobacteriaceae; Mycolicibacterium
Glycoside Hydrolases (GH) in 50 proteins; GlycosylTransferases (GT) in 52 proteins; Carbohydrate Esterases (CE) in 18 proteins; Carbohydrate-Binding Modules (CBM) in 6 proteins

GH1 (1): MAUB_34400 [BBX85567.1]
GH2 (1): MAUB_06510 [BBX82778.1]
GH3 (2): MAUB_24200 [BBX84547.1]; MAUB_36220 [BBX85749.1]
GH5 (2): MAUB_32160 [BBX85343.1]; MAUB_39620 [BBX86089.1]
GH6 (1): MAUB_32280 (Cela1) [BBX85355.1]
GH13 (4): MAUB_31460 (TreS) [BBX85273.1]; MAUB_46410 (GlgE) [BBX86768.1]; MAUB_10930 (TreY) [BBX83220.1]; MAUB_48690 [BBX86996.1]
GH15 (1): MAUB_49500 [BBX87077.1]
GH16 (3): MAUB_37840 [BBX85911.1]; MAUB_14390 [BBX83566.1]; MAUB_45510 [BBX86678.1]
GH25 (1): MAUB_25620 [BBX84689.1]
GH27 (1): MAUB_41980 [BBX86325.1]
GH38 (1): MAUB_22550 [BBX84382.1]
GH39 (8): MAUB_50060 [BBX87133.1]; MAUB_32120 [BBX85339.1]; MAUB_22640 [BBX84391.1]; MAUB_10160 [BBX83143.1]; MAUB_17340 [BBX83861.1]; MAUB_55010 [BBX87628.1]; MAUB_00580 [BBX82185.1]; MAUB_31440 [BBX85271.1]
GH57 (1): MAUB_11310 [BBX83258.1]
GH63 (1): MAUB_33430 [BBX85470.1]
GH65 (1): MAUB_05630 [BBX82690.1]
GH76 (1): MAUB_38620 [BBX85989.1]
GH77 (1): MAUB_07500 (MalQ) [BBX82877.1]
GH130 (1): MAUB_46660 [BBX86793.1]
GH183 (4): MAUB_14340 [BBX83561.1]; MAUB_38740 [BBX86001.1]; MAUB_28670 [BBX84994.1]; MAUB_41530 [BBX86280.1]
GHnc (10): MAUB_45020 [BBX86629.1]; MAUB_50340 [BBX87161.1]; MAUB_49020 [BBX87029.1]; MAUB_57900 [BBX87917.1]; MAUB_42340 (LpqU) [BBX86361.1]; MAUB_01700 [BBX82297.1]; MAUB_64090 [BBX88208.1]; MAUB_47610 [BBX86888.1]; MAUB_32730 [BBX85400.1]; MAUB_18640 [BBX83991.1]
GT1 (2): MAUB_03880 (fragment) [BBX82515.1]; MAUB_56370 [BBX87764.1]
GT2 (15): MAUB_29900 (Glft1) [BBX85117.1]; MAUB_11010 (Ppm1) [BBX83228.1]; MAUB_50240 [BBX87151.1]; MAUB_36570 [BBX85784.1]; MAUB_17130 [BBX83840.1]; MAUB_22090 [BBX84336.1]; MAUB_45750 [BBX86702.1]; MAUB_42690 [BBX86396.1]; MAUB_36440 [BBX85771.1]; MAUB_04080 [BBX82535.1]; MAUB_43460 [BBX86473.1]; MAUB_28030 [BBX84930.1]; MAUB_36670 [BBX85794.1]; MAUB_30240 (Glft2) [BBX85151.1]; MAUB_41210 [BBX86248.1]
GT4 (12): MAUB_36600 (fragment) [BBX85787.1]; MAUB_44750 [BBX86602.1]; MAUB_11320 [BBX83259.1]; MAUB_01560 (PimA) [BBX82283.1]; MAUB_36130 [BBX85740.1]; MAUB_36630 (fragment) [BBX85790.1]; MAUB_23190 (MgtA) [BBX84446.1]; MAUB_17400 [BBX83867.1]; MAUB_46640 (fragment) [BBX86791.1]; MAUB_24120 (MshA) [BBX84539.1]; MAUB_51800 (PimB) [BBX87307.1]; MAUB_36640 [BBX85791.1]
GT20 (1): MAUB_25860 (OtsA) [BBX84713.1]
GT28 (1): MAUB_52170 (MurG) (fragment) [BBX87344.1]
GT35 (2): MAUB_46420 [BBX86769.1]; MAUB_50450 [BBX87172.1]
GT39 (1): MAUB_42050 [BBX86332.1]
GT51 (2): MAUB_28450 [BBX84972.1]; MAUB_33310 (Pona1) [BBX85458.1]
GT53 (3): MAUB_30070 [BBX85134.1]; MAUB_30060 [BBX85133.1]; MAUB_30020 [BBX85129.1]
GT81 (1): MAUB_44710 (GpgS) [BBX86598.1]
GT85 (1): MAUB_30010 (AftA) [BBX85128.1]
GT87 (6): MAUB_44270 (Pime_5) (fragment) [BBX86554.1]; MAUB_38410 (Pime_4) [BBX85968.1]; MAUB_03970 (Pime_2) [BBX82524.1]; MAUB_51870 [BBX87314.1]; MAUB_03960 (Pime_1) [BBX82523.1]; MAUB_38400 (Pime_3) (fragment) [BBX85967.1]
GT89 (1): MAUB_30210 [BBX85148.1]
GT119 (2): MAUB_52160 (FtsW) [BBX87343.1]; MAUB_33980 [BBX85525.1]
GTnc (2): MAUB_17390 [BBX83866.1]; MAUB_17370 [BBX83864.1]
CE1 (5): MAUB_30180 [BBX85145.1]; MAUB_31590 [BBX85286.1]; MAUB_30190 (Fbpb_2) [BBX85146.1]; MAUB_45480 [BBX86675.1]; MAUB_14570 (Fbpb_1) [BBX83584.1]
CE4 (3): MAUB_39780 [BBX86105.1]; MAUB_63110 [BBX88110.1]; MAUB_43370 [BBX86464.1]
CE5 (7): MAUB_21340 [BBX84261.1]; MAUB_21350 (Cut2_1) [BBX84262.1]; MAUB_15690 [BBX83696.1]; MAUB_42390 (Cut1) [BBX86366.1]; MAUB_19260 [BBX84053.1]; MAUB_15160 [BBX83643.1]; MAUB_42570 [BBX86384.1]
CE9 (1): MAUB_18340 (NagA) [BBX83961.1]
CE14 (2): MAUB_43230 (McA) [BBX86450.1]; MAUB_44370 (MshB) [BBX86564.1]
CBM2 (1): MAUB_05820 [BBX82709.1]
CBM48+GH13 (4): MAUB_10940 (TreZ) [BBX83221.1]; MAUB_19150 (Glgx_2) [BBX84042.1]; MAUB_46400 (GlgB) [BBX86767.1]; MAUB_10920 (Glgx_1) [BBX83219.1]
CBM50 (1): MAUB_07480 [BBX82875.1]